Ubiquinone and other terpenoid-quinone biosynthesis in Leptotrichia hofstadii DSM 21651
Subsystem of AGORA2 Leptotrichia hofstadii DSM 21651, a genome-scale metabolic model of Leptotrichia hofstadii DSM 21651, version 2.01. It holds 13 reactions.
Reactions are grouped by the subsystem they have in other AGORA2 strains.

1. Chorismate pyruvate lyase (CHRPL), EC 4.1.3.40
   chorismate → 4-hydroxybenzoate + Pyruvate  (cytoplasm)

2. Hydroxybenzoate octaprenyltransferase (HBZOPT), EC 2.5.1.39
   4-hydroxybenzoate + all-trans-Octaprenyl diphosphate → 3-Octaprenyl-4-hydroxybenzoate + Diphosphate  (cytoplasm)

3. Octaprenyl-hydroxybenzoate decarboxylase (OPHBDC), EC 4.1.1.-
   3-Octaprenyl-4-hydroxybenzoate + H+ → 2-Octaprenylphenol + CO2  (cytoplasm)

4. 2-Octaprenylphenol hydroxylase (anaerobic) (OPHHX3)
   2-Octaprenylphenol + 2 ATP + 3 H2O + NAD+ → 2-Octaprenyl-6-hydroxyphenol + 2 ADP + 3 H+ + NADH + 2 phosphate  (cytoplasm)

5. 2-octaprenyl-6-hydroxyphenol methylase (OHPHM), EC 2.1.1.222, 2.1.1.64
   2-Octaprenyl-6-hydroxyphenol + S-Adenosyl-L-methionine → 2-Octaprenyl-6-methoxyphenol + S-Adenosyl-L-homocysteine + H+  (cytoplasm)

6. 2-octaprenyl-6-methoxyphenol hydroxylase (anaerobic) (OMPHHX3), EC 1.14.13.-
   2-Octaprenyl-6-methoxyphenol + 2 ATP + 3 H2O + NAD+ → 2-Octaprenyl-6-methoxy-1,4-benzoquinol + 2 ADP + 3 H+ + NADH + 2 phosphate  (cytoplasm)

7. 2-Octaprenyl-6-methoxy-benzoquinol methylase (OMBZLM), EC 2.1.1.201
   2-Octaprenyl-6-methoxy-1,4-benzoquinol + S-Adenosyl-L-methionine → 2-Octaprenyl-3-methyl-6-methoxy- 1,4-benzoquinol + S-Adenosyl-L-homocysteine + H+  (cytoplasm)

8. 2-Octaprenyl-3-methyl-6-methoxy-1,4-benzoquinol hydroxylase (anaerobic) (OMMBLHX3), EC 1.14.13.-
   2-Octaprenyl-3-methyl-6-methoxy- 1,4-benzoquinol + 2 ATP + 3 H2O + NAD+ → 2-Octaprenyl-3-methyl-5-hydroxy-6-methoxy-1,4-benzoquinol + 2 ADP + 3 H+ + NADH + 2 phosphate  (cytoplasm)

9. 3-Dimethylubiquinonol 3-methyltransferase (DMQMT), EC 2.1.1.64
   2-Octaprenyl-3-methyl-5-hydroxy-6-methoxy-1,4-benzoquinol + S-Adenosyl-L-methionine → S-Adenosyl-L-homocysteine + H+ + Ubiquinol-8  (cytoplasm)

10. S-adenosylmethione:2-demthylmenaquinone methyltransferase (menaquinone 7), reversed (AMMQT7rev), EC 2.1.1.163
   S-Adenosyl-L-homocysteine + H+ + Menaquinone 7 → 2-Demethylmenaquinone 7 + S-Adenosyl-L-methionine  (cytoplasm)

11. 1,4-dihydroxy-2-naphthoate polyprenyltransferase (DHNAOT7), EC 2.5.1.74
   2-Demethylmenaquinone 7 + CO2 + NADH + Diphosphate → 1,4-Dihydroxy-2-naphthoate + all-trans-Heptaprenyl diphosphate + NAD+  (cytoplasm)

12. 1,4-dihydroxy-2-naphthoate octaprenyltransferase (DHNAOT4), EC 2.5.1.74
   1,4-Dihydroxy-2-naphthoate + H+ + all-trans-Octaprenyl diphosphate → 2-Demethylmenaquinol 8 + CO2 + Diphosphate  (cytoplasm)

13. S-adenosylmethione:2-demthylmenaquinole methyltransferase (menaquinone 8) (AMMQLT8), EC 2.1.1.163
   2-Demethylmenaquinol 8 + S-Adenosyl-L-methionine → S-Adenosyl-L-homocysteine + H+ + Menaquinol 8  (cytoplasm)